IMP biosynthesis via salvage pathway in Chitinophaga oryziterrae

Class: Purine metabolism. Proteins placed by automatic annotation (unreviewed entries).

Sub-pathway: IMP from hypoxanthine
Step 1 of 1: hypoxanthine phosphoribosyltransferase (EC 2.4.2.8). Genes: hpt (GO495_01970, A0A6N8J546)
  IMP + diphosphate = hypoxanthine + 5-phospho-alpha-D-ribose 1-diphosphate [RHEA:17973]
  GMP + diphosphate = guanine + 5-phospho-alpha-D-ribose 1-diphosphate [RHEA:25424]
